Siroheme biosynthesis in Rhizophagus irregularis

Class: Porphyrin-containing compound metabolism. Proteins placed by automatic annotation (unreviewed entries).

Sub-pathway: sirohydrochlorin from precorrin-2
Step 1 of 1: precorrin-2 dehydrogenase (EC 1.3.1.76). Genes: RhiirA4_403467 (A0A2I1GLK4), RhiirA4_408670 (A0A2I1H1X7)
  precorrin-2 + NAD(+) = sirohydrochlorin + NADH + 2 H(+) [RHEA:15613]
